A KEGG organism pathway
Organism: Megasphaera massiliensis (Prokaryotes > Bacteria > other Bacillota > Megasphaera)
Projected from a reference pathway through KEGG orthologs, so not all of it need apply to this organism.

Reactions
* alpha-Aminopropiononitrile => Alanine. alpha-Aminopropiononitrile + 2 H2O <=> Alanine + Ammonia (R03542, EC 3.5.5.1). Catalysed by nitrilase: LCQ47_01310.
* gamma-Amino-gamma-cyanobutanoate => Glutamate. gamma-Amino-gamma-cyanobutanoate + 2 H2O <=> Glutamate + Ammonia (R01887, EC 3.5.5.1). Catalysed by nitrilase: LCQ47_01310.
* L-Asparagine => L-Aspartate. L-Asparagine + H2O <=> L-Aspartate + Ammonia (R00485, EC 3.5.1.1). Catalysed by L-asparaginase: LCQ47_10690.
* 3-Cyano-L-alanine => gamma-Glutamyl-beta-cyanoalanine. 3-Cyano-L-alanine + L-Glutamate <=> gamma-Glutamyl-beta-cyanoalanine + H2O (R03970, EC 2.3.2.2). Catalysed by gamma-glutamyltranspeptidase / glutathione hydrolase: LCQ47_08255.
* 3-Aminopropiononitrile => gamma-Glutamyl-beta-aminopropiononitrile. 3-Aminopropiononitrile + L-Glutamate <=> gamma-Glutamyl-beta-aminopropiononitrile + H2O (R03971, EC 2.3.2.2). Catalysed by gamma-glutamyltranspeptidase / glutathione hydrolase: LCQ47_08255.

The pathway described above: Cyanoamino acid metabolism - Megasphaera massiliensis
KEGG pathway mmax00460
Class: Metabolism > Metabolism of other amino acids
